Organism: Cognaticolwellia beringensis. Proteins placed by automatic annotation (unreviewed entries).

Member: 3-deoxy-8-phosphooctulonate synthase (EC 2.5.1.55). Genes: kdsA (B5D82_03730, A0A222G5U4)
  D-arabinose 5-phosphate + phosphoenolpyruvate + H2O = 3-deoxy-alpha-D-manno-2-octulosonate-8-phosphate + phosphate [RHEA:14053]
Member: Kdo2-lipid IVA acyltransferase (EC 2.3.1.241). Genes: lpxL (B5D82_12630, A0A222G9J3)
  an alpha-Kdo-(2->4)-alpha-Kdo-(2->6)-lipid IVA + a fatty acyl-[ACP] = an alpha-Kdo-(2->4)-alpha-Kdo-(2->6)-(acyl)-lipid IVA + holo-[ACP] [RHEA:69396]

Pathway: lipopolysaccharide biosynthesis (bacterial outer membrane biogenesis) in Cognaticolwellia beringensis.
